Protoporphyrin-IX biosynthesis in Nocardioides mangrovicus

Class: Porphyrin-containing compound metabolism. Proteins placed by automatic annotation (unreviewed entries).

Sub-pathway: 5-aminolevulinate from L-glutamyl-tRNA(Glu)
Step 1 of 2: glutamyl-tRNA reductase (EC 1.2.1.70). Genes: hemA (D9V37_00400, A0A3L8P548)
  (S)-4-amino-5-oxopentanoate + tRNA(Glu) + NADP(+) = L-glutamyl-tRNA(Glu) + NADPH + H(+) [RHEA:12344]
Step 2 of 2: glutamate-1-semialdehyde 2,1-aminomutase (EC 5.4.3.8). Genes: hemL (D9V37_00425, A0A3L8P5J9)
  (S)-4-amino-5-oxopentanoate = 5-aminolevulinate [RHEA:14265]

Sub-pathway: coproporphyrinogen-III from 5-aminolevulinate
Step 1 of 4: porphobilinogen synthase (EC 4.2.1.24). Genes: hemB (D9V37_00415, A0A3L8P6Y0)
  2 5-aminolevulinate = porphobilinogen + 2 H2O + H(+) [RHEA:24064]
Step 4 of 4: uroporphyrinogen decarboxylase (EC 4.1.1.37). Genes: hemE (D9V37_11545, A0A3L8P202)
  uroporphyrinogen III + 4 H(+) = coproporphyrinogen III + 4 CO2 [RHEA:19865]
